AMP biosynthesis via de novo pathway in Bordetella ansorpii

Class: Purine metabolism. Proteins placed by automatic annotation (unreviewed entries).

Sub-pathway: AMP from IMP
Step 1 of 2: adenylosuccinate synthase (EC 6.3.4.4). Genes: purA (SAMEA3906486_03903, A0A157SP15)
  IMP + L-aspartate + GTP = N(6)-(1,2-dicarboxyethyl)-AMP + GDP + phosphate + 2 H(+) [RHEA:15753]
Step 2 of 2: adenylosuccinate lyase (EC 4.3.2.2). Genes: purB (SAMEA3906486_05082, A0A157SV34)
  N(6)-(1,2-dicarboxyethyl)-AMP = fumarate + AMP [RHEA:16853]
  (2S)-2-[5-amino-1-(5-phospho-beta-D-ribosyl)imidazole-4-carboxamido]succinate = 5-amino-1-(5-phospho-beta-D-ribosyl)imidazole-4-carboxamide + fumarate [RHEA:23920]
